Clusters of the STRING functional association network
Organism: Mycobacterium colombiense CECT 3035

Mixed, incl. tRNA-specific adenosine deaminase activity, and Nitrotoluene degradation: MCOL_V209265, MCOL_V209260, MCOL_V209255, MCOL_V209250, MCOL_V209235, MCOL_V209225
Mostly uncharacterized, incl. DNA integration, and Small heat shock protein: MCOL_V222046, MCOL_V222036, MCOL_V222031, MCOL_V222026, MCOL_V221371, MCOL_V209810, MCOL_V209805, MCOL_V209800, MCOL_V208070, MCOL_V207560, MCOL_V207555, MCOL_V207155, MCOL_V207135, MCOL_V207130, MCOL_V207125, MCOL_V206740, MCOL_V206640, MCOL_V225042, MCOL_V226617, GCA_002105755_03189, MCOL_V212315, MCOL_V212305, MCOL_V212300, MCOL_V212295, MCOL_V212260, MCOL_V212255, MCOL_V212250, GCA_002105755_03539, MCOL_V210560, GCA_002105755_03910, MCOL_V202435, GCA_002105755_04224, MCOL_V202220, MCOL_V201705, MCOL_V200225, MCOL_V200210, MCOL_V200200, MCOL_V214859, MCOL_V214854, MCOL_V214849, MCOL_V214844, MCOL_V214754, MCOL_V214749, MCOL_V214744, MCOL_V214739, MCOL_V214049, MCOL_V214044
Mostly uncharacterized, incl. DNA integration, and Small heat shock protein: MCOL_V222046, MCOL_V222036, MCOL_V222031, MCOL_V222026, MCOL_V221371, MCOL_V209810, MCOL_V209805, MCOL_V209800, MCOL_V208070, MCOL_V207560, MCOL_V207555, MCOL_V207155, MCOL_V207135, MCOL_V207130, MCOL_V207125, MCOL_V206740, MCOL_V206640, MCOL_V225042, MCOL_V226617, GCA_002105755_03189, MCOL_V212315, MCOL_V212305, MCOL_V212300, MCOL_V212295, MCOL_V212260, MCOL_V212255, MCOL_V212250, GCA_002105755_03539, MCOL_V210560, GCA_002105755_03910, MCOL_V202435, GCA_002105755_04224, MCOL_V202220, MCOL_V201705, MCOL_V214859, MCOL_V214854, MCOL_V214849, MCOL_V214844, MCOL_V214754, MCOL_V214749, MCOL_V214744, MCOL_V214739
Mostly uncharacterized, incl. Small heat shock protein, and Nitrile hydratase beta subunit, N-terminal: MCOL_V222046, MCOL_V222036, MCOL_V222031, MCOL_V222026, MCOL_V221371, MCOL_V209810, MCOL_V209805, MCOL_V209800, MCOL_V208070, MCOL_V207560, MCOL_V207555, MCOL_V207135, MCOL_V207130, MCOL_V207125, MCOL_V206640, MCOL_V225042, MCOL_V212315, MCOL_V212305, MCOL_V212300, MCOL_V212295, MCOL_V212260, MCOL_V212255, MCOL_V212250, MCOL_V210560, MCOL_V202435, GCA_002105755_04224, MCOL_V202220, MCOL_V201705, MCOL_V214859, MCOL_V214854, MCOL_V214849, MCOL_V214844, MCOL_V214754, MCOL_V214749, MCOL_V214744, MCOL_V214739
Mostly uncharacterized, incl. Small heat shock protein, and Helix_turn_helix, Lux Regulon: MCOL_V222046, MCOL_V222036, MCOL_V222031, MCOL_V222026, MCOL_V221371, MCOL_V208070, MCOL_V207560, MCOL_V207555, MCOL_V207135, MCOL_V207130, MCOL_V207125, MCOL_V206640, MCOL_V225042, MCOL_V212315, MCOL_V212305, MCOL_V212300, MCOL_V212295, MCOL_V212260, MCOL_V212255, MCOL_V212250, MCOL_V210560, MCOL_V202220, MCOL_V201705, MCOL_V214859, MCOL_V214854, MCOL_V214849, MCOL_V214844, MCOL_V214754, MCOL_V214749, MCOL_V214744, MCOL_V214739
Mostly uncharacterized, incl. Restriction endonuclease, and Peptidyl-glutamine methylation: MCOL_V222036, MCOL_V222031, MCOL_V222026, MCOL_V221371, MCOL_V207135, MCOL_V207130, MCOL_V207125, MCOL_V212315, MCOL_V212305, MCOL_V212300, MCOL_V212260, MCOL_V212255, MCOL_V212250, MCOL_V214754, MCOL_V214749, MCOL_V214744, MCOL_V214739
Mixed, incl. Peptidyl-glutamine methylation, and Haem oxygenase-like, multi-helical: MCOL_V207135, MCOL_V207130, MCOL_V207125, MCOL_V212260, MCOL_V212255, MCOL_V212250
Mixed, incl. GlcNAc-PI de-N-acetylase, and Nucleotidyltransferase superfamily: MCOL_V221371, MCOL_V214754, MCOL_V214749, MCOL_V214744, MCOL_V214739
Mixed, incl. Small heat shock protein, and Helix_turn_helix, Lux Regulon: MCOL_V222046, MCOL_V208070, MCOL_V207560, MCOL_V207555, MCOL_V206640, MCOL_V225042, MCOL_V212295, MCOL_V210560, MCOL_V202220, MCOL_V201705, MCOL_V214859, MCOL_V214854, MCOL_V214849, MCOL_V214844
Mixed, incl. Small heat shock protein, and CocE/Serine esterase: MCOL_V207560, MCOL_V207555, MCOL_V206640, MCOL_V225042, MCOL_V210560, MCOL_V202220
Nitrile hydratase beta subunit, N-terminal, and Styrene degradation: MCOL_V209810, MCOL_V209805, MCOL_V209800, MCOL_V202435, GCA_002105755_04224
DNA integration, and Glyoxalase/Bleomycin resistance protein/Dihydroxybiphenyl dioxygenase: MCOL_V207155, MCOL_V206740, MCOL_V226617, GCA_002105755_03189, GCA_002105755_03539, GCA_002105755_03910
Secondary bile acid biosynthesis, and Short-chain dehydrogenase/reductase SDR: MCOL_V220266, MCOL_V220076, MCOL_V222793, MCOL_V209320, MCOL_V208005, MCOL_V207605, MCOL_V205230, MCOL_V205225, MCOL_V204935, MCOL_V204930, MCOL_V204900, MCOL_V204405, MCOL_V217948, MCOL_V217268, MCOL_V217263, MCOL_V225347, MCOL_V213715, MCOL_V213335, MCOL_V213330, GCA_002105755_03838, MCOL_V203605, MCOL_V201890, MCOL_V201125, MCOL_V214819, MCOL_V214654
Mixed, incl. Bacterial antitoxin of type II TA system, VapB, and Ion channel activity: MCOL_V200225, MCOL_V200210, MCOL_V200200, MCOL_V214049, MCOL_V214044
Mixed, incl. Secondary bile acid biosynthesis, and Enoyl-(Acyl carrier protein) reductase: MCOL_V220266, MCOL_V220076, MCOL_V222793, MCOL_V209320, MCOL_V208005, MCOL_V207605, MCOL_V205225, MCOL_V204935, MCOL_V204930, MCOL_V204900, MCOL_V204405, MCOL_V217948, MCOL_V225347, MCOL_V213715, MCOL_V213335, MCOL_V213330, GCA_002105755_03838, MCOL_V203605, MCOL_V214819, MCOL_V214654
Mixed, incl. ATP hydrolysis activity, and One carbon pool by folate: MCOL_V222156, MCOL_V222151, MCOL_V221846, MCOL_V219926, MCOL_V219921, MCOL_V219636, MCOL_V222588, GCA_002105755_00940, MCOL_V222583, MCOL_V222578, MCOL_V208395, MCOL_V208385, MCOL_V225037, MCOL_V212195, MCOL_V212190, MCOL_V212185, MCOL_V212180, MCOL_V212175, MCOL_V212170, MCOL_V212165, MCOL_V212160, MCOL_V212150, MCOL_V211545, MCOL_V211540, MCOL_V211535, MCOL_V211525, MCOL_V211515, MCOL_V211510, MCOL_V211055, MCOL_V211035, MCOL_V211030, MCOL_V211020, MCOL_V211015, MCOL_V211010, MCOL_V211005, MCOL_V211000, MCOL_V210995, MCOL_V210990, MCOL_V210985, MCOL_V210975, MCOL_V210965, eis-2, MCOL_V202205
Mostly uncharacterized, incl. Regulation of cell division, and ESAT-6-like superfamily: MCOL_V221846, MCOL_V219926, MCOL_V219921, MCOL_V212195, MCOL_V212190, MCOL_V212185, MCOL_V212180, MCOL_V212175, MCOL_V212170, MCOL_V212165, MCOL_V212160, MCOL_V212150, MCOL_V211055, MCOL_V211035, MCOL_V211030, MCOL_V211020, MCOL_V211015, MCOL_V211010, MCOL_V211005, MCOL_V211000, MCOL_V210995, MCOL_V210990, MCOL_V210985, MCOL_V210975, MCOL_V210965, eis-2
Mixed, incl. ESAT-6-like superfamily, and CbxX/CfxQ: MCOL_V211035, MCOL_V211030, MCOL_V211020, MCOL_V211015, MCOL_V211010, MCOL_V211005, MCOL_V211000, MCOL_V210995, MCOL_V210990, MCOL_V210985
Mixed, incl. CbxX/CfxQ, and EspG family: MCOL_V211035, MCOL_V211030, MCOL_V211020, MCOL_V211015, MCOL_V211010
ESAT-6-like superfamily, and PE family: MCOL_V211005, MCOL_V211000, MCOL_V210995, MCOL_V210990, MCOL_V210985
Mixed, incl. Secondary bile acid biosynthesis, and Enoyl-(Acyl carrier protein) reductase: MCOL_V220266, MCOL_V220076, MCOL_V222793, MCOL_V208005, MCOL_V204935, MCOL_V204930, MCOL_V204900, MCOL_V225347, MCOL_V213335, MCOL_V213330, MCOL_V203605, MCOL_V214819, MCOL_V214654
Mixed, incl. Regulation of cell division, and Domain of unknown function DUF4129: MCOL_V221846, MCOL_V219926, MCOL_V219921, MCOL_V212195, MCOL_V212190, MCOL_V212185, MCOL_V212180, MCOL_V212175, MCOL_V212170, MCOL_V212165, MCOL_V212160, MCOL_V212150, MCOL_V211055
Mixed, incl. Domain of unknown function DUF4129, and ATPase, AAA-3: MCOL_V212190, MCOL_V212185, MCOL_V212180, MCOL_V212175, MCOL_V212170
Secondary bile acid biosynthesis, and Short-chain dehydrogenase/reductase, conserved site: MCOL_V220076, MCOL_V208005, MCOL_V225347, MCOL_V214819, MCOL_V214654
Mostly uncharacterized, incl. Cadmium ion transport, and Response to herbicide: MCOL_V222156, MCOL_V222151, MCOL_V219636, MCOL_V222588, GCA_002105755_00940, MCOL_V222583, MCOL_V222578, MCOL_V208395, MCOL_V208385, MCOL_V225037, MCOL_V211545, MCOL_V211540, MCOL_V211535, MCOL_V211525, MCOL_V211515, MCOL_V211510, MCOL_V202205
Mostly uncharacterized, incl. Cadmium ion transport, and Response to herbicide: MCOL_V222156, MCOL_V222151, MCOL_V219636, MCOL_V208395, MCOL_V225037, MCOL_V211545, MCOL_V211540, MCOL_V211535, MCOL_V211525, MCOL_V211515, MCOL_V211510, MCOL_V202205
Mixed, incl. Cadmium ion transport, and Tetracyclin repressor-like, C-terminal domain 16: MCOL_V222156, MCOL_V222151, MCOL_V219636, MCOL_V208395, MCOL_V225037, MCOL_V202205
Mixed, incl. Response to herbicide, and cob(I)yrinic acid a,c-diamide adenosyltransferase activity: MCOL_V211545, MCOL_V211540, MCOL_V211535, MCOL_V211525, MCOL_V211515, MCOL_V211510
Mostly uncharacterized, incl. Serine-type endopeptidase activity, and Beta-lactamase superfamily domain: MCOL_V220091, MCOL_V220086, MCOL_V220081, MCOL_V220066, MCOL_V208660, MCOL_V208655, GCA_002105755_01336, MCOL_V208650, MCOL_V208645, MCOL_V208640, MCOL_V208635, MCOL_V208630, MCOL_V208625, MCOL_V208620, MCOL_V208615, MCOL_V208610, MCOL_V208590, MCOL_V214024, MCOL_V214019, MCOL_V214014, GCA_002105755_05306, GCA_002105755_05307, MCOL_V214009
Mostly uncharacterized, incl. Sulfite exporter TauE/SafE, and Beta-lactamase superfamily domain: MCOL_V220091, MCOL_V220086, MCOL_V220081, MCOL_V220066, MCOL_V208625, MCOL_V208620, MCOL_V208615, MCOL_V208610, MCOL_V208590, MCOL_V214024, MCOL_V214019, MCOL_V214014, GCA_002105755_05306, GCA_002105755_05307, MCOL_V214009
Mixed, incl. Sulfite exporter TauE/SafE, and Trypsin-like peptidase domain: MCOL_V220066, MCOL_V214024, MCOL_V214019, MCOL_V214014, GCA_002105755_05306, GCA_002105755_05307, MCOL_V214009
Mixed, incl. Virulence factor BrkB, and Serine esterase: MCOL_V208625, MCOL_V208620, MCOL_V208615, MCOL_V208610, MCOL_V208590
Mixed, incl. YjbJ superfamily, and Alkyl hydroperoxide reductase subunit C/ Thiol specific antioxidant: MCOL_V208650, MCOL_V208645, MCOL_V208640, MCOL_V208635, MCOL_V208630
Mixed, incl. Major facilitator superfamily domain, and Cysteine transport: MCOL_V223128, MCOL_V223123, MCOL_V223118, MCOL_V223113, MCOL_V223108, MCOL_V223018, MCOL_V209590, MCOL_V209585, MCOL_V209580, MCOL_V209575, MCOL_V209570, MCOL_V207575, MCOL_V218338, GCA_002105755_02343, GCA_002105755_02344, MCOL_V218333, MCOL_V217283, MCOL_V213605, MCOL_V213600, MCOL_V213595, MCOL_V213590, MCOL_V210855, MCOL_V210850, MCOL_V210840, MCOL_V210835, MCOL_V210830, MCOL_V201545, MCOL_V200325, MCOL_V200320, MCOL_V200315, MCOL_V216799, MCOL_V216794, MCOL_V216139, MCOL_V216134, MCOL_V216129, MCOL_V216114, MCOL_V216109, MCOL_V215084, MCOL_V215079, MCOL_V215074, MCOL_V215069
Mixed, incl. Major facilitator superfamily domain, and ubiE/COQ5 methyltransferase family: MCOL_V223018, MCOL_V207575, MCOL_V217283, MCOL_V213605, MCOL_V213600, MCOL_V213595, MCOL_V213590, MCOL_V210855, MCOL_V210850, MCOL_V210840, MCOL_V210835, MCOL_V210830, MCOL_V201545, MCOL_V200325, MCOL_V200320, MCOL_V200315, MCOL_V216799, MCOL_V216794, MCOL_V216139, MCOL_V216134, MCOL_V216129, MCOL_V216114, MCOL_V216109
Mixed, incl. Drug resistance transporter EmrB-like, and ubiE/COQ5 methyltransferase family: MCOL_V223018, MCOL_V207575, MCOL_V217283, MCOL_V213605, MCOL_V213600, MCOL_V213595, MCOL_V213590, MCOL_V201545, MCOL_V216799, MCOL_V216794, MCOL_V216139, MCOL_V216134, MCOL_V216129, MCOL_V216114, MCOL_V216109
Mixed, incl. Xenobiotic transport, and SNARE associated Golgi protein: MCOL_V223018, MCOL_V207575, MCOL_V217283, MCOL_V201545, MCOL_V216799, MCOL_V216794
ubiE/COQ5 methyltransferase family, and UmuC domain: MCOL_V216139, MCOL_V216134, MCOL_V216129, MCOL_V216114, MCOL_V216109
Mixed, incl. Lysylphosphatidylglycerol synthase TM region, and UbiC transcription regulator-associated: MCOL_V210855, MCOL_V210850, MCOL_V210840, MCOL_V210835, MCOL_V210830, MCOL_V200325, MCOL_V200320, MCOL_V200315
Mixed, incl. Cysteine transport, and Cytochrome complex: MCOL_V223128, MCOL_V223123, MCOL_V223118, MCOL_V223113, MCOL_V223108, MCOL_V209590, MCOL_V209585, MCOL_V209580, MCOL_V209575, MCOL_V209570, MCOL_V215084, MCOL_V215079, MCOL_V215074, MCOL_V215069
